Organism: Nonlabens spongiae. Proteins placed by automatic annotation (unreviewed entries).

Member: 6-carboxytetrahydropterin synthase (EC 4.1.2.50). Genes: BST97_00505 (A0A1W6MG79), BST97_12080 (A0A1W6MME7)
  7,8-dihydroneopterin 3'-triphosphate + H2O = 6-carboxy-5,6,7,8-tetrahydropterin + triphosphate + acetaldehyde + 2 H(+) [RHEA:27966]
Member: 7-carboxy-7-deazaguanine synthase (EC 4.3.99.3). Genes: queE (BST97_15330, A0A1W6MNR8)
  6-carboxy-5,6,7,8-tetrahydropterin + H(+) = 7-carboxy-7-carbaguanine + NH4(+) [RHEA:27974]

Pathway: 7-cyano-7-deazaguanine biosynthesis (purine metabolism) in Nonlabens spongiae.
